# Thiamine metabolism - Sinorhizobium medicae
KEGG pathway smd00730
Organism: Sinorhizobium medicae (Prokaryotes > Bacteria > Alphaproteobacteria > Sinorhizobium)
Derived from the reference map by orthology, which does not show that the pathway is active here.
Class: Metabolism > Metabolism of cofactors and vitamins

## Thiamine biosynthesis, prokaryotes, AIR (+ DXP/glycine) => TMP/TPP (module M00895, partly present)
Step 1: Sulfur-carrier protein => Adenylyl-[sulfur-carrier protein]. Reaction R07459. No gene is listed for this step.
Step 2: Adenylyl-[sulfur-carrier protein] => Thiocarboxy-[sulfur-carrier protein]. Reaction R07461. No gene is listed for this step.
Step 3: New starting compound: Glycine => Iminoglycine. Glycine + Oxygen <=> Iminoglycine + Hydrogen peroxide (R07463, EC 1.4.3.19). Catalysed by glycine oxidase: Smed_4173, Smed_4487.
Step 4: 1-Deoxy-D-xylulose 5-phosphate + Iminoglycine + Thiocarboxy-[sulfur-carrier protein] => 2-[(2R,5Z)-2-Carboxy-4-methylthiazol-5(2H)-ylidene]ethyl phosphate. 1-Deoxy-D-xylulose 5-phosphate + Iminoglycine + Thiocarboxy-[sulfur-carrier protein] <=> 2-[(2R,5Z)-2-Carboxy-4-methylthiazol-5(2H)-ylidene]ethyl phosphate + Sulfur-carrier protein + 2 H2O (R10247, EC 2.8.1.10). Catalysed by thiazole synthase: Smed_4171.
Step 5: 2-[(2R,5Z)-2-Carboxy-4-methylthiazol-5(2H)-ylidene]ethyl phosphate => 2-(2-Carboxy-4-methylthiazol-5-yl)ethyl phosphate. Reaction R09977. No gene is listed for this step.
Step 6: New starting compound: Aminoimidazole ribotide => 4-Amino-2-methyl-5-(phosphooxymethyl)pyrimidine. Aminoimidazole ribotide + S-Adenosyl-L-methionine <=> 4-Amino-2-methyl-5-(phosphooxymethyl)pyrimidine + 5'-Deoxyadenosine + L-Methionine + Formate + CO (R03472, EC 4.1.99.17). Catalysed by phosphomethylpyrimidine synthase: Smed_4174.
Step 7: 4-Amino-2-methyl-5-(phosphooxymethyl)pyrimidine => 4-Amino-5-hydroxymethyl-2-methylpyrimidine diphosphate. ATP + 4-Amino-2-methyl-5-(phosphooxymethyl)pyrimidine <=> ADP + 4-Amino-5-hydroxymethyl-2-methylpyrimidine diphosphate (R04509, EC 2.7.4.7). Catalysed by hydroxymethylpyrimidine/phosphomethylpyrimidine kinase: Smed_4962.
Step 8: 4-Amino-5-hydroxymethyl-2-methylpyrimidine diphosphate + 2-(2-Carboxy-4-methylthiazol-5-yl)ethyl phosphate => Thiamin monophosphate. 4-Amino-5-hydroxymethyl-2-methylpyrimidine diphosphate + 2-(2-Carboxy-4-methylthiazol-5-yl)ethyl phosphate <=> Thiamin monophosphate + Diphosphate + CO2 (R10712, EC 2.5.1.3). Catalysed by thiamine-phosphate pyrophosphorylase: Smed_2667, Smed_4170.
Step 9: Thiamin monophosphate => Thiamin diphosphate. Reaction R00617. No gene is listed for this step.

## Thiamine salvage pathway, HMP/HET => TMP (module M00899, partly present)
Step 1: 5-(2-Hydroxyethyl)-4-methylthiazole => 4-Methyl-5-(2-phosphooxyethyl)thiazole. Reaction R04448. No gene is listed for this step.
Step 2: New starting compound: 4-Amino-5-hydroxymethyl-2-methylpyrimidine => 4-Amino-2-methyl-5-(phosphooxymethyl)pyrimidine. ATP + 4-Amino-5-hydroxymethyl-2-methylpyrimidine <=> ADP + 4-Amino-2-methyl-5-(phosphooxymethyl)pyrimidine (R03471, EC 2.7.1.49). Catalysed by hydroxymethylpyrimidine/phosphomethylpyrimidine kinase: Smed_4962.
Step 3: 4-Amino-2-methyl-5-(phosphooxymethyl)pyrimidine => 4-Amino-5-hydroxymethyl-2-methylpyrimidine diphosphate. Reaction R04509 (Smed_4962), as in step 7 of module M00895.
Step 4: 4-Amino-5-hydroxymethyl-2-methylpyrimidine diphosphate + 4-Methyl-5-(2-phosphooxyethyl)thiazole => Thiamin monophosphate. 4-Amino-5-hydroxymethyl-2-methylpyrimidine diphosphate + 4-Methyl-5-(2-phosphooxyethyl)thiazole <=> Diphosphate + Thiamin monophosphate (R03223, EC 2.5.1.3). Catalysed by thiamine-phosphate pyrophosphorylase: Smed_2667, Smed_4170.

## Further reactions
  Thiamine => Thiamin diphosphate. ATP + Thiamine <=> AMP + Thiamin diphosphate (R00619, EC 2.7.6.2). Catalysed by thiamine pyrophosphokinase: Smed_3105.
  Thiamin diphosphate => Thiamin triphosphate. Thiamin diphosphate + ADP <=> Thiamin triphosphate + AMP (R11319, EC 2.7.4.3). Catalysed by adenylate kinase: Smed_1007.
  N-Formyl-4-amino-5-aminomethyl-2-methylpyrimidine => 4-Amino-5-aminomethyl-2-methylpyrimidine. N-Formyl-4-amino-5-aminomethyl-2-methylpyrimidine + H2O <=> 4-Amino-5-aminomethyl-2-methylpyrimidine + Formate (R11313, EC 3.5.1.-). Catalysed by formylaminopyrimidine deformylase: Smed_0346.
  D-Glyceraldehyde 3-phosphate + Pyruvate => 1-Deoxy-D-xylulose 5-phosphate. Pyruvate + D-Glyceraldehyde 3-phosphate <=> 1-Deoxy-D-xylulose 5-phosphate + CO2 (R05636, EC 2.2.1.7). Catalysed by 1-deoxy-D-xylulose-5-phosphate synthase: Smed_0492.
  [Enzyme]-cysteine + L-Cysteine => [Enzyme]-S-sulfanylcysteine. [Enzyme]-cysteine + L-Cysteine <=> [Enzyme]-S-sulfanylcysteine + L-Alanine (R07460, EC 2.8.1.7). Catalysed by cysteine desulfurase: Smed_1469.
